GMP biosynthesis in Niveomyces insectorum RCEF 264

Class: Purine metabolism. Proteins placed by automatic annotation (unreviewed entries).

Sub-pathway: GMP from XMP (L-Gln route)
Step 1 of 1: GMP synthase (glutamine-hydrolyzing) (EC 6.3.5.2). Genes: SPI_07199 (A0A167QDH5)
  XMP + L-glutamine + ATP + H2O = GMP + L-glutamate + AMP + diphosphate + 2 H(+) [RHEA:11680]
